Pyridoxine 5'-phosphate biosynthesis in Flavobacterium aciduliphilum

Class: Cofactor biosynthesis. Proteins placed by automatic annotation (unreviewed entries).

Sub-pathway: pyridoxine 5'-phosphate from D-erythrose 4-phosphate
Step 3 of 5: phosphoserine transaminase (EC 2.6.1.52). Genes: serC (CLV55_101240, A0A328YPM1)
  O-phospho-L-serine + 2-oxoglutarate = 3-phosphooxypyruvate + L-glutamate [RHEA:14329]
  4-(phosphooxy)-L-threonine + 2-oxoglutarate = (R)-3-hydroxy-2-oxo-4-phosphooxybutanoate + L-glutamate [RHEA:16573]
Step 5 of 5: pyridoxine 5'-phosphate synthase (EC 2.6.99.2). Genes: pdxJ (CLV55_106148, A0A328YMK7)
  3-amino-2-oxopropyl phosphate + 1-deoxy-D-xylulose 5-phosphate = pyridoxine 5'-phosphate + phosphate + 2 H2O + H(+) [RHEA:15265]
